Organism: Homo sapiens

Components:
- GLRB (Glycine receptor subunit beta, UniProt P48167)
- DNAJA4 (DnaJ homolog subfamily A member 4, UniProt Q8WW22)
- TCTN2 (Tectonic-2, UniProt Q96GX1)
- PGAP6 (Post-GPI attachment to proteins factor 6, UniProt Q9HCN3)
- MKS1 (Tectonic-like complex member MKS1, UniProt Q9NXB0)
- B9D1 (B9 domain-containing protein 1, UniProt Q9UPM9)

hu.MAP: huMAP3_08898.1
Evidence: machine learning method evidence used in automatic assertion (ECO:0008004)

Complex: Predicted complex B9D1-DNAJA4-GLRB-MKS1 and others
Complex Portal accession: CPX-23453